Hydrolases: acting on acid anhydrides (EC 3.6) in the metabolic network rhea_HYPBU of Hyperthermus butylicus (strain DSM 5456 / JCM 9403 / PLM1-5)

- XTP/dITP diphosphatase: diphosphate + dIMP + H(+) <=> dITP + H2O [generic compartment 1]. Genes: HBUT_RS02250. EC 3.6.1.66
- nucleoside-triphosphate phosphatase: a ribonucleoside 5'-triphosphate + H2O <=> a ribonucleoside 5'-diphosphate + phosphate [generic compartment 1]. Genes: HBUT_RS04720. EC 3.6.1.15
- signal-recognition-particle GTPase: GDP + H(+) + phosphate <=> GTP + H2O [generic compartment 1]. Genes: HBUT_RS08690. EC 3.6.5.4
- XTP/dITP diphosphatase: XTP + H2O <=> XMP + diphosphate + H(+) [generic compartment 1]. Genes: HBUT_RS02250. EC 3.6.1.66
- XTP/dITP diphosphatase: IMP + diphosphate + H(+) <=> ITP + H2O [generic compartment 1]. Genes: HBUT_RS02250. EC 3.6.1.66
